Pyridoxal 5'-phosphate salvage in Streptomyces capillispiralis

Class: Cofactor metabolism. Proteins placed by automatic annotation (unreviewed entries).

Sub-pathway: pyridoxal 5'-phosphate from pyridoxine 5'-phosphate
Step 1 of 1: pyridoxal 5'-phosphate synthase (EC 1.4.3.5). Genes: pdxH (FHX78_113833, A0A561TIC3)
  pyridoxine 5'-phosphate + O2 = pyridoxal 5'-phosphate + H2O2 [RHEA:15149]
  pyridoxamine 5'-phosphate + O2 + H2O = pyridoxal 5'-phosphate + H2O2 + NH4(+) [RHEA:15817]
